N(7)-methylguanine-tRNA biosynthesis in Bos indicus x Bos taurus

Class: tRNA modification. Proteins placed by automatic annotation (unreviewed entries).

Member: tRNA (guanine(46)-N(7))-methyltransferase (EC 2.1.1.33). Genes: METTL1 (A0A4W2FIW1)
  guanosine(46) in tRNA + S-adenosyl-L-methionine = N(7)-methylguanosine(46) in tRNA + S-adenosyl-L-homocysteine [RHEA:42708]
Other members. Genes: ENSBIXG00000005745.1 (A0A4W2F1J2)
